External stimuli response > symbiont > lipid biosynthesis > glycerol-3-phosphate acyl transferase (RAM2)
Setaria viridis, MapMan bin assignment (PLAZA 5.0)

Identifier: 26.10.3.2
Parent bin: External stimuli response > symbiont > lipid biosynthesis

Genes assigned to this bin (2):
- LOC117838238 (glycerol-3-phosphate acyltransferase RAM2)
- LOC117839840 (glycerol-3-phosphate acyltransferase RAM2)
